Generation of precursor metabolites and energy

Organism: Arachis duranensis
Source: Plant Reactome R-ADU-2961031; GO: generation of precursor metabolites and energy (GO:0006091)

Inferred computationally, by protein orthology, from the curated rice pathway; names of forms and residue numbers follow that pathway's proteins.

Parent pathway: Metabolism and regulation
Contains the pathways:
- Mitochondrial pyruvate metabolism
- TCA cycle (plant)

Members (sub-pathways included) (26): Aradu.168ME, Aradu.1JH0H, Aradu.1JK1L, Aradu.52T5J, Aradu.9BY1S, Aradu.A8B4S, Aradu.AVD8P, Aradu.C7350, Aradu.FMP57, Aradu.FP3UD, Aradu.J16T3, Aradu.LF723, Aradu.M0VKX, Aradu.M53H2, Aradu.P5HY6, Aradu.QCG9U, Aradu.RB3TY, Aradu.S1SNW, Aradu.S89VI, Aradu.SR3CA, Aradu.TU79H, Aradu.V71SK, Aradu.W4ZB9, Aradu.YB8YP, Aradu.Z4QII, Aradu.ZMY0L